Organism: Staphylococcus rostri. Proteins placed by automatic annotation (unreviewed entries).

Sub-pathway: D-glyceraldehyde 3-phosphate and glycerone phosphate from D-tagatose 6-phosphate
Step 1 of 2: tagatose-6-phosphate kinase (EC 2.7.1.144). Genes: lacC (CD122_09540, A0A2K3YJ90), pfkB (CD122_04625, A0A2K3YS29)
  D-tagatofuranose 6-phosphate + ATP = D-tagatofuranose 1,6-bisphosphate + ADP + H(+) [RHEA:12420]
Step 2 of 2: tagatose-bisphosphate aldolase (EC 4.1.2.40). Genes: lacD (CD122_09535, A0A2K3YJ53)
  D-tagatofuranose 1,6-bisphosphate = D-glyceraldehyde 3-phosphate + dihydroxyacetone phosphate [RHEA:22948]

Pathway: D-tagatose 6-phosphate degradation (carbohydrate metabolism) in Staphylococcus rostri.
